A KEGG organism pathway
Organism: Macrococcus equipercicus (Prokaryotes > Bacteria > Bacilli > Macrococcus)
Projected from a reference pathway through KEGG orthologs, so not all of it need apply to this organism.
Only part of this genome's gene assignments is listed here.

## Reactions
- D-Fructose 6-phosphate => D-Fructose 1,6-bisphosphate. ATP + D-Fructose 6-phosphate <=> ADP + D-Fructose 1,6-bisphosphate (R00756, EC 2.7.1.11). Catalysed by 6-phosphofructokinase 1: pfkA (KFV11_07690).
- D-Fructose 1,6-bisphosphate => D-Fructose 6-phosphate. D-Fructose 1,6-bisphosphate + H2O <=> D-Fructose 6-phosphate + Orthophosphate (R00762, EC 3.1.3.11). Catalysed by fructose-1,6-bisphosphatase II: glpX (KFV11_10085).
- D-Fructose 1,6-bisphosphate <=> D-Glyceraldehyde 3-phosphate. D-Fructose 1,6-bisphosphate <=> Glycerone phosphate + D-Glyceraldehyde 3-phosphate (R01068, EC 4.1.2.13). Catalysed by fructose-bisphosphate aldolase, class II: KFV11_10100.
- D-Glyceraldehyde 3-phosphate <=> Glycerone phosphate (R01015, EC 5.3.1.1). Catalysed by triosephosphate isomerase (TIM): tpiA (KFV11_03090).
- D-Fructose 1-phosphate <=> Glycerone phosphate + D-Glyceraldehyde (R02568, EC 4.1.2.13). Catalysed by fructose-bisphosphate aldolase, class II: KFV11_10100.
- D-Fructose 1-phosphate => D-Fructose 1,6-bisphosphate. ATP + D-Fructose 1-phosphate <=> ADP + D-Fructose 1,6-bisphosphate (R13203, EC 2.7.1.56). Catalysed by 1-phosphofructokinase: pfkB (KFV11_02725).
- D-Fructose => D-Fructose 1-phosphate. Protein N(pi)-phospho-L-histidine + D-Fructose <=> Protein histidine + D-Fructose 1-phosphate (R03232, EC 2.7.1.202). Catalysed by fructose PTS system EIIBC or EIIC component: KFV11_02730.
- D-Allose 6-phosphate <=> D-Allulose 6-phosphate (R09030, EC 5.3.1.6). Catalysed by ribose 5-phosphate isomerase B: rpiB (KFV11_10045).
- D-Mannitol 1-phosphate <=> D-Fructose 6-phosphate. D-Mannitol 1-phosphate + NAD+ <=> D-Fructose 6-phosphate + NADH + H+ (R00758, EC 1.1.1.17). Catalysed by mannitol-1-phosphate 5-dehydrogenase: KFV11_02050.
- Mannitol => D-Mannitol 1-phosphate. Protein N(pi)-phospho-L-histidine + Mannitol <=> Protein histidine + D-Mannitol 1-phosphate (R02704, EC 2.7.1.197). Catalysed by mannitol PTS system EIIA component: KFV11_02055; mannitol PTS system EIICBA or EIICB component: KFV11_02065.

This pathway is Fructose and mannose metabolism - Macrococcus equipercicus.
KEGG pathway mequ00051
Class: Metabolism > Carbohydrate metabolism
